FAM120A
Organism: Homo sapiens
Evidence: text mining, prediction, high-throughput screens or automatic expansion of pathway diagrams; not curated as such by hand
Identifier: Q9NZB2
Protein name: Constitutive coactivator of PPAR-gamma-like protein 1

Text-mined or predicted regulation:
- Transcription factors without a cited paper, each regulates transcription of FAM120A: CEBPA, CTCF, EGR1, ESR1, ETS1, FOS, FOXA1, FOXP1, SOX2, SPI1, TFAP2C [PAZAR, DoRothEA confidence D]; HMGN3 [ReMap, DoRothEA confidence D]; STAT1 [HOCOMOCO, PAZAR, DoRothEA confidence C]